MapMan bin: Protein translocation > endoplasmic reticulum > co-translational insertion system > Sec61 subcomplex > subunit gamma
Species: Brassica oleracea
Database: MapMan bin assignment (PLAZA 5.0)
Identifier: 23.3.1.3.3
Parent bin: Protein translocation > endoplasmic reticulum > co-translational insertion system > Sec61 subcomplex

Genes assigned to this bin (5):
- BolC7t45877H
- BolC3t15681H
- BolC1t01949H
- BolC2t08221H
- BolC8t49992H
